Organism: Mangrovibacter phragmitis. Proteins placed by automatic annotation (unreviewed entries).

Member: phosphogluconate dehydratase (EC 4.2.1.12). Genes: edd (A9B99_02175, A0A1B7L8F5)
  6-phospho-D-gluconate = 2-dehydro-3-deoxy-6-phospho-D-gluconate + H2O [RHEA:17277]

Pathway: Entner-Doudoroff pathway (carbohydrate metabolism) in Mangrovibacter phragmitis.
